Organism: Chlamydomonas reinhardtii
Source: MapMan bin assignment (PLAZA 5.0)

Genes assigned to this bin (1):
- CHLRE_03g192550v5 (uncharacterized protein)

MapMan bin: Cell cycle organisation > mitosis and meiosis > meiotic recombination > meiotic double strand break processing > MRE11-RAD50-NBS1 (MRN) complex > component RAD50
Identifier: 13.3.5.3.1.2
Parent bin: Cell cycle organisation > mitosis and meiosis > meiotic recombination > meiotic double strand break processing > MRE11-RAD50-NBS1 (MRN) complex
